L-cysteine biosynthesis in Limnohabitans parvus II-B4

Class: Amino-acid biosynthesis. Proteins placed by automatic annotation (unreviewed entries).

Sub-pathway: L-cysteine from L-serine
Step 2 of 2: cysteine synthase (EC 2.5.1.47). Genes: B9Z37_09375 (A0A315E5U6), B9Z37_05035 (A0A315EA34)
  O-acetyl-L-serine + hydrogen sulfide = L-cysteine + acetate [RHEA:14829]
